Aminoacyl-tRNA biosynthesis - Xanthomonas cannabis DAR41331
KEGG pathway xcd00970
Organism: Xanthomonas cannabis DAR41331
The steps and any description are KEGG's general ones. This genome's genes are matched to them by orthology.
Only part of this genome's gene assignments is listed here.
Class: Genetic Information Processing > Translation

Reactions:
- L-Tyrosine => L-Tyrosyl-tRNA(Tyr). ATP + L-Tyrosine + tRNA(Tyr) <=> AMP + Diphosphate + L-Tyrosyl-tRNA(Tyr) (R02918, EC 6.1.1.1). Catalysed by tyrosyl-tRNA synthetase: tyrS (RZV17_18210).
- L-Asparagine => L-Asparaginyl-tRNA(Asn). ATP + L-Asparagine + tRNA(Asn) <=> AMP + Diphosphate + L-Asparaginyl-tRNA(Asn) (R03648, EC 6.1.1.22). Catalysed by asparaginyl-tRNA synthetase: asnS (RZV17_08155).
- Glycine => Glycyl-tRNA(Gly). ATP + Glycine + tRNA(Gly) <=> AMP + Diphosphate + Glycyl-tRNA(Gly) (R03654, EC 6.1.1.14). Catalysed by glycyl-tRNA synthetase alpha chain: glyQ (RZV17_19415).
- L-Lysine => L-Lysyl-tRNA. ATP + L-Lysine + tRNA(Lys) <=> AMP + Diphosphate + L-Lysyl-tRNA (R03658, EC 6.1.1.6). Catalysed by lysyl-tRNA synthetase, class II: lysS (RZV17_09425).
- L-Methionyl-tRNA + 10-Formyltetrahydrofolate <=> Tetrahydrofolate + N-Formylmethionyl-tRNA (R03940, EC 2.1.2.9). Catalysed by methionyl-tRNA formyltransferase: fmt (RZV17_17775).
- L-Serine => L-Seryl-tRNA(Ser). ATP + L-Serine + tRNA(Ser) <=> AMP + Diphosphate + L-Seryl-tRNA(Ser) (R03662, EC 6.1.1.11). Catalysed by seryl-tRNA synthetase: serS (RZV17_08320).
- L-Glutamate => L-Glutamyl-tRNA(Glu). tRNA(Glu) + L-Glutamate + ATP <=> L-Glutamyl-tRNA(Glu) + Diphosphate + AMP (R05578, EC 6.1.1.17). Catalysed by glutamyl-tRNA synthetase: gltX (RZV17_13675).
- L-Serine => L-Seryl-tRNA(Sec). ATP + L-Serine + tRNA(Sec) <=> AMP + Diphosphate + L-Seryl-tRNA(Sec) (R08218, EC 6.1.1.11). Catalysed by seryl-tRNA synthetase: serS.
